Organism: Streptomyces marincola. Proteins placed by automatic annotation (unreviewed entries).

Sub-pathway: pyridoxal 5'-phosphate from pyridoxine 5'-phosphate
Step 1 of 1: pyridoxal 5'-phosphate synthase (EC 1.4.3.5). Genes: pdxH (CAG99_15985, A0A1W7D5M9)
  pyridoxine 5'-phosphate + O2 = pyridoxal 5'-phosphate + H2O2 [RHEA:15149]
  pyridoxamine 5'-phosphate + O2 + H2O = pyridoxal 5'-phosphate + H2O2 + NH4(+) [RHEA:15817]

Pathway: pyridoxal 5'-phosphate salvage (cofactor metabolism) in Streptomyces marincola.
